Organism: Rhizobium lentis. Proteins placed by automatic annotation (unreviewed entries).

Sub-pathway: glycolate from 2-phosphoglycolate
Step 1 of 1: phosphoglycolate phosphatase (EC 3.1.3.18). Genes: GGI59_000139 (A0A7W8XCK1)
  2-phosphoglycolate + H2O = glycolate + phosphate [RHEA:14369]

Pathway: glycolate biosynthesis (organic acid metabolism) in Rhizobium lentis.
